Cysteine and methionine metabolism - Aspergillus chevalieri
KEGG pathway ache00270
Organism: Aspergillus chevalieri (Eukaryotes > Fungi > Ascomycetes > Eurotiomycetes)
The steps and any description are KEGG's general ones. This genome's genes are matched to them by orthology.
Class: Metabolism > Amino acid metabolism

Cysteine and methionine are sulfur-containing amino acids. Cysteine is synthesized from serine through different pathways in different organism groups. In bacteria and plants, cysteine is converted from serine (via acetylserine) by transfer of hydrogen sulfide. In animals, methionine-derived homocysteine is used as sulfur source and its condensation product with serine (cystathionine) is converted to cysteine. Cysteine is metabolized to pyruvate in multiple routes. Methionine is an essential amino acid, which animals cannot synthesize. In bacteria and plants, methionine is synthesized from aspartate. S-Adenosylmethionine (SAM), synthesized from methionine and ATP, is a methyl group donor in many important transfer reactions including DNA methylation for regulation of gene expression. SAM may also be used to regenerate methionine in the methionine salvage pathway.

Methionine biosynthesis, aspartate => homoserine => methionine (module M00017, complete in this genome):
1) L-Aspartate => 4-Phospho-L-aspartate. ATP + L-Aspartate <=> ADP + 4-Phospho-L-aspartate (R00480, EC 2.7.2.4). Catalysed by aspartate kinase: HOM3 (ACHE_11224A).
2) 4-Phospho-L-aspartate => L-Aspartate 4-semialdehyde. L-Aspartate 4-semialdehyde + Orthophosphate + NADP+ <=> 4-Phospho-L-aspartate + NADPH + H+ (R02291, EC 1.2.1.11). Catalysed by aspartate-semialdehyde dehydrogenase: ACHE_70396A.
3) L-Aspartate 4-semialdehyde <=> L-Homoserine. L-Homoserine + NAD+ <=> L-Aspartate 4-semialdehyde + NADH + H+ (R01773, EC 1.1.1.3). Catalysed by homoserine dehydrogenase: ACHE_21151S. Alternatively: L-Homoserine + NADP+ <=> L-Aspartate 4-semialdehyde + NADPH + H+ (R01775, EC 1.1.1.3). Catalysed by homoserine dehydrogenase: ACHE_21151S.
4) L-Homoserine <=> O-Succinyl-L-homoserine. Succinyl-CoA + L-Homoserine <=> CoA + O-Succinyl-L-homoserine (R01777, EC 2.3.1.46). Catalysed by homoserine O-acetyltransferase/O-succinyltransferase: MET2 (ACHE_20344A).
5) O-Succinyl-L-homoserine => L-Cystathionine. O-Succinyl-L-homoserine + L-Cysteine <=> L-Cystathionine + Succinate (R03260, EC 2.5.1.48). Catalysed by cystathionine gamma-synthase: ACHE_70546S, ACHE_50114A, ACHE_50504A.
6) From the product of step 3: L-Homoserine => O-Phospho-L-homoserine. ATP + L-Homoserine <=> ADP + O-Phospho-L-homoserine (R01771, EC 2.7.1.39). Catalysed by homoserine kinase: THR1 (ACHE_11204S).
7) O-Phospho-L-homoserine => L-Cystathionine. Reaction R13363. No gene is listed for this step.
8) L-Cystathionine => L-Homocysteine. L-Cystathionine + H2O <=> L-Homocysteine + Ammonia + Pyruvate (R01286, EC 4.4.1.13). Catalysed by cysteine-S-conjugate beta-lyase: STR3 (ACHE_31122S).
9) L-Homocysteine => L-Methionine. 5-Methyltetrahydropteroyltri-L-glutamate + L-Homocysteine <=> Tetrahydropteroyltri-L-glutamate + L-Methionine (R04405, EC 2.1.1.14). Catalysed by 5-methyltetrahydropteroyltriglutamate--homocysteine methyltransferase: MET6 (ACHE_20638A).

Methionine degradation (module M00035, complete in this genome):
1) L-Methionine => S-Adenosyl-L-methionine. Orthophosphate + Diphosphate + S-Adenosyl-L-methionine <=> ATP + L-Methionine + H2O (R00177, EC 2.5.1.6). Catalysed by S-adenosylmethionine synthetase: SAM2 (ACHE_30138S).
2) S-Adenosyl-L-methionine => S-Adenosyl-L-homocysteine. S-Adenosyl-L-methionine + DNA cytosine <=> S-Adenosyl-L-homocysteine + 5-Methylcytosine in DNA (R04858, EC 2.1.1.37). Catalysed by DNA (cytosine-5)-methyltransferase 1: ACHE_50112S.
3) S-Adenosyl-L-homocysteine => L-Homocysteine. S-Adenosyl-L-homocysteine + H2O <=> Adenosine + L-Homocysteine (R00192, EC 3.13.2.1). Catalysed by adenosylhomocysteinase: SAH1 (ACHE_30864S).
4) L-Serine + L-Homocysteine => L-Cystathionine. L-Serine + L-Homocysteine <=> L-Cystathionine + H2O (R01290, EC 4.2.1.22). Catalysed by cystathionine beta-synthase: CYS4 (ACHE_50303A).

Methionine salvage pathway (module M00034, partly present):
1) L-Methionine => S-Adenosyl-L-methionine. Reaction R00177 (SAM2), as in step 1 of module M00035.
2) S-Adenosyl-L-methionine => S-Adenosylmethioninamine. S-Adenosyl-L-methionine + H+ <=> S-Adenosylmethioninamine + CO2 (R00178, EC 4.1.1.50). Catalysed by S-adenosylmethionine decarboxylase: SPE2 (ACHE_60856A).
3) S-Adenosylmethioninamine => 5'-Methylthioadenosine. S-Adenosylmethioninamine + Putrescine <=> 5'-Methylthioadenosine + Spermidine (R01920, EC 2.5.1.16). Catalysed by spermidine synthase: SPE3 (ACHE_30463A).
4) 5'-Methylthioadenosine => 5-Methylthio-D-ribose. Reaction R01401. No gene is listed for this step.
5) 5-Methylthio-D-ribose => S-Methyl-5-thio-D-ribose 1-phosphate. Reaction R04143. No gene is listed for this step.
Alternative to steps 4-5: 5'-Methylthioadenosine => S-Methyl-5-thio-D-ribose 1-phosphate. 5'-Methylthioadenosine + Orthophosphate <=> Adenine + S-Methyl-5-thio-D-ribose 1-phosphate (R01402, EC 2.4.2.28). Catalysed by 5'-methylthioadenosine phosphorylase: MEU1 (ACHE_80670S).
6) S-Methyl-5-thio-D-ribose 1-phosphate <=> S-Methyl-5-thio-D-ribulose 1-phosphate (R04420, EC 5.3.1.23). Catalysed by methylthioribose-1-phosphate isomerase: MRI1 (ACHE_20425A).
7) S-Methyl-5-thio-D-ribulose 1-phosphate => 2,3-Diketo-5-methylthiopentyl-1-phosphate. S-Methyl-5-thio-D-ribulose 1-phosphate <=> 2,3-Diketo-5-methylthiopentyl-1-phosphate + H2O (R07392, EC 4.2.1.109). Catalysed by methylthioribulose-1-phosphate dehydratase: MDE1 (ACHE_10329A).
8) 2,3-Diketo-5-methylthiopentyl-1-phosphate => 2-Hydroxy-3-keto-5-methylthiopentenyl-1-phosphate. Reaction R07393. No gene is listed for this step.
9) 2-Hydroxy-3-keto-5-methylthiopentenyl-1-phosphate => 1,2-Dihydroxy-5-(methylthio)pent-1-en-3-one. Reaction R07394. No gene is listed for this step.
10) 1,2-Dihydroxy-5-(methylthio)pent-1-en-3-one => 4-Methylthio-2-oxobutanoic acid. 1,2-Dihydroxy-5-(methylthio)pent-1-en-3-one + Oxygen <=> 4-Methylthio-2-oxobutanoic acid + Formate (R07364, EC 1.13.11.54). Catalysed by 1,2-dihydroxy-3-keto-5-methylthiopentene dioxygenase: ADI1 (ACHE_50180S).
11) 4-Methylthio-2-oxobutanoic acid => L-Methionine. Reaction R07396 or R12507. No gene is listed for this step.

Further reactions:
L-Cystathionine <=> L-Cysteine. L-Cystathionine + H2O <=> L-Cysteine + Ammonia + 2-Oxobutanoate (R01001, EC 4.4.1.1). Catalysed by cystathionine gamma-lyase: CYS3 (ACHE_60684S).
O-Acetyl-L-serine + Hydrogen sulfide => L-Cysteine. O-Acetyl-L-serine + Hydrogen sulfide <=> L-Cysteine + Acetate (R00897, EC 2.5.1.47). Catalysed by cysteine synthase: ACHE_60595S, ACHE_51037S; O-acetylhomoserine/O-acetylserine sulfhydrylase: ACHE_60761A.
1,2-Dihydroxy-5-(methylthio)pent-1-en-3-one => 3-(Methylthio)propanoate. 1,2-Dihydroxy-5-(methylthio)pent-1-en-3-one + Oxygen <=> 3-(Methylthio)propanoate + Formate + CO (R07363, EC 1.13.11.53). Catalysed by 1,2-dihydroxy-3-keto-5-methylthiopentene dioxygenase: ADI1.
L-Homocysteine => L-Methionine. S-Methyl-L-methionine + L-Homocysteine <=> 2 L-Methionine (R11063, EC 2.1.1.10). Catalysed by homocysteine S-methyltransferase: ACHE_70892S.
L-Homoserine => O-Acetyl-L-homoserine. Acetyl-CoA + L-Homoserine <=> CoA + O-Acetyl-L-homoserine (R01776, EC 2.3.1.31). Catalysed by homoserine O-acetyltransferase/O-succinyltransferase: MET2.
O-Acetyl-L-homoserine => L-Homocysteine. O-Acetyl-L-homoserine + Thiosulfate + Thioredoxin + H+ <=> L-Homocysteine + Sulfite + Thioredoxin disulfide + Acetate (R02026). Catalysed by cystathionine gamma-synthase: ACHE_70546S, ACHE_50114A, ACHE_50504A.
O-Acetyl-L-homoserine => L-Cystathionine. O-Acetyl-L-homoserine + L-Cysteine <=> L-Cystathionine + Acetate (R03217, EC 2.5.1.48). Catalysed by cystathionine gamma-synthase: ACHE_70546S, ACHE_50114A, ACHE_50504A.
O-Succinyl-L-homoserine => 2-Oxobutanoate. O-Succinyl-L-homoserine + H2O <=> 2-Oxobutanoate + Succinate + Ammonia (R00999, EC 2.5.1.48). Catalysed by cystathionine gamma-synthase: ACHE_70546S, ACHE_50114A, ACHE_50504A.
2-Oxobutanoate <=> (S)-2-Aminobutanoate. (S)-2-Aminobutanoate + 2-Oxoglutarate <=> 2-Oxobutanoate + L-Glutamate (R10991, EC 2.6.1.42). Catalysed by branched-chain amino acid aminotransferase: BAT2 (ACHE_20384A), ACHE_40126S, ACHE_50061A.
(S)-2-Aminobutanoate => gamma-L-Glutamyl-L-2-aminobutyrate. ATP + L-Glutamate + (S)-2-Aminobutanoate <=> ADP + Orthophosphate + gamma-L-Glutamyl-L-2-aminobutyrate (R10993, EC 6.3.2.2). Catalysed by glutamate---cysteine ligase catalytic subunit: GCS1_1 (ACHE_20140S); glutamate---cysteine ligase regulatory subunit: ACHE_20069S.
gamma-L-Glutamyl-L-2-aminobutyrate => Ophthalmate. ATP + gamma-L-Glutamyl-L-2-aminobutyrate + Glycine <=> ADP + Orthophosphate + Ophthalmate (R10994, EC 6.3.2.3). Catalysed by glutathione synthase: ACHE_20531S.
O-Succinyl-L-homoserine => L-Homocysteine. O-Succinyl-L-homoserine + Hydrogen sulfide <=> L-Homocysteine + Succinate (R01288, EC 2.5.1.48). Catalysed by cystathionine gamma-synthase: ACHE_70546S, ACHE_50114A, ACHE_50504A.
L-Cysteine <=> Pyruvate. L-Cysteine + H2O <=> Hydrogen sulfide + Pyruvate + Ammonia (R00782, EC 4.4.1.1, 4.4.1.13). Catalysed by cystathionine gamma-lyase: CYS3; cysteine-S-conjugate beta-lyase: STR3.
L-Cysteine => 3-Sulfino-L-alanine. L-Cysteine + Oxygen <=> 3-Sulfino-L-alanine (R00893, EC 1.13.11.20). Catalysed by cysteine dioxygenase: CDO1 (ACHE_11489A).
3-Sulfino-L-alanine => 3-Sulfinylpyruvate. 3-Sulfino-L-alanine + 2-Oxoglutarate <=> 3-Sulfinylpyruvate + L-Glutamate (R02619, EC 2.6.1.1). Catalysed by aspartate aminotransferase, cytoplasmic: ACHE_80452A, ACHE_11590S, ACHE_20119S, AAT2 (ACHE_40692S), ACHE_50840S; aspartate aminotransferase, mitochondrial: GOT2 (ACHE_10773A).
Mercaptopyruvate => Pyruvate. Mercaptopyruvate + Thioredoxin <=> Hydrogen sulfide + Pyruvate + Thioredoxin disulfide (R03105, EC 2.8.1.2). Catalysed by thiosulfate/3-mercaptopyruvate sulfurtransferase: ACHE_70644S, ACHE_80146S.
L-Cysteine <=> Mercaptopyruvate. L-Cysteine + 2-Oxoglutarate <=> Mercaptopyruvate + Glutamate (R00896, EC 2.6.1.1). Catalysed by aspartate aminotransferase, cytoplasmic: ACHE_80452A, ACHE_11590S, ACHE_20119S, AAT2, ACHE_50840S; aspartate aminotransferase, mitochondrial: GOT2.
L-Cysteate <=> 3-Sulfopyruvate. L-Cysteate + 2-Oxoglutarate <=> 3-Sulfopyruvate + L-Glutamate (R02433, EC 2.6.1.1). Catalysed by aspartate aminotransferase, cytoplasmic: ACHE_80452A, ACHE_11590S, ACHE_20119S, AAT2, ACHE_50840S; aspartate aminotransferase, mitochondrial: GOT2.
L-Cystine => Thiocysteine. L-Cystine + H2O <=> Pyruvate + Ammonia + Thiocysteine (R02408, EC 4.4.1.1, 4.4.1.13). Catalysed by cystathionine gamma-lyase: CYS3; cysteine-S-conjugate beta-lyase: STR3.
L-Serine => Dehydroalanine. L-Serine <=> Dehydroalanine + H2O (R00590, EC 4.3.1.17). Catalysed by L-serine/L-threonine ammonia-lyase: ACHE_70800S.
O-Phospho-L-serine <=> 3-Phosphonooxypyruvate. O-Phospho-L-serine + 2-Oxoglutarate <=> 3-Phosphonooxypyruvate + L-Glutamate (R04173, EC 2.6.1.52). Catalysed by phosphoserine aminotransferase: SER1 (ACHE_50240S).
3-Phosphonooxypyruvate <=> 3-Phospho-D-glycerate. 3-Phospho-D-glycerate + NAD+ <=> 3-Phosphonooxypyruvate + NADH + H+ (R01513, EC 1.1.1.95). Catalysed by D-3-phosphoglycerate dehydrogenase / 2-oxoglutarate reductase: SER3 (ACHE_11232A).
O-Phospho-L-serine => L-Cysteine. O-Phospho-L-serine + Hydrogen sulfide <=> L-Cysteine + Orthophosphate (R07274, EC 2.5.1.47). Catalysed by cysteine synthase: ACHE_60595S, ACHE_51037S.
1-Aminocyclopropane-1-carboxylate => 2-Oxobutanoate. 1-Aminocyclopropane-1-carboxylate + H2O <=> 2-Oxobutanoate + Ammonia (R00997, EC 3.5.99.7). Catalysed by 1-aminocyclopropane-1-carboxylate deaminase: ACHE_40040S, ACHE_50699A.
L-Methionine S-oxide => L-Methionine. L-Methionine + Thioredoxin disulfide + H2O <=> L-Methionine S-oxide + Thioredoxin (R02025, EC 1.8.4.14). Catalysed by L-methionine (R)-S-oxide reductase: ACHE_40086S.
(2R)-3-Sulfolactate <=> 3-Sulfopyruvate. (2R)-3-Sulfolactate + NAD+ <=> 3-Sulfopyruvate + NADH + H+ (R07136, EC 1.1.1.37). Catalysed by malate dehydrogenase: MDH1_2 (ACHE_60976S), ACHE_31300S, MDH1_1 (ACHE_50264S).

Other genes on the map:
ARO8_2 (ACHE_50803A): aromatic/aminoadipate aminotransferase 1 [K00838; EC 2.6.1.57, 2.6.1.39, 2.6.1.27, 2.6.1.5]

Compounds on the reference map, across all species:
S-Adenosyl-L-methionine; S-Adenosyl-L-homocysteine; Pyruvate; L-Alanine; L-Aspartate; Glutathione; Sulfate; L-Serine; L-Methionine; Sulfite; L-Cysteine; 2-Oxobutanoate; L-Homocysteine; 5'-Methylthioadenosine; 3-Phospho-D-glycerate; L-Homoserine; Hydrogen sulfide; Methanethiol; L-Aspartate 4-semialdehyde; L-Cystine; L-Cysteate; 3-Sulfino-L-alanine; D-Cysteine; Mercaptopyruvate; O-Acetyl-L-serine; O-Phospho-L-serine; O-Acetyl-L-homoserine; O-Phospho-L-homoserine; O-Succinyl-L-homoserine; S-Adenosylmethioninamine; 4-Methylthio-2-oxobutanoic acid; 1-Aminocyclopropane-1-carboxylate; L-Homocystine; Thiocysteine; Dehydroalanine; L-Cystathionine; (S)-2-Aminobutanoate; L-Methionine S-oxide; 4-Phospho-L-aspartate; 5-Methylthio-D-ribose; N-Formylmethionine; 3-Phosphonooxypyruvate; S-Inosyl-L-homocysteine; S-Ribosyl-L-homocysteine; S-Methyl-5-thio-D-ribose 1-phosphate; S-Methyl-5-thio-D-ribulose 1-phosphate; Nicotianamine; Aminoacyl-L-methionine; S-Glutathionyl-L-cysteine; 3-Sulfinylpyruvate; 3-Sulfopyruvate; 3-Mercaptolactate; S-Sulfo-L-cysteine; Ethylene; 3-(Methylthio)propanoate; Sulfur dioxide; 1-Deoxy-D-xylulose 5-phosphate; HSO3-; (S)-3-Sulfolactate; (2R)-3-Sulfolactate; 1,2-Dihydroxy-5-(methylthio)pent-1-en-3-one; 2,3-Diketo-5-methylthiopentyl-1-phosphate; 2-Hydroxy-3-keto-5-methylthiopentenyl-1-phosphate; N-Acyl-L-homoserine lactone; 5'-S-Methyl-5'-thioinosine; gamma-L-Glutamyl-L-2-aminobutyrate; Ophthalmate; S-Methyl-1-thio-D-xylulose 5-phosphate

Modules complete in this genome:
Methionine degradation (M00035)
Cysteine biosynthesis, homocysteine + serine => cysteine (M00338)
Methionine biosynthesis, aspartate => homoserine => methionine (M00017)

Related pathways:
Glycolysis / Gluconeogenesis; Alanine, aspartate and glutamate metabolism; Glycine, serine and threonine metabolism; Valine, leucine and isoleucine biosynthesis; Taurine and hypotaurine metabolism; Glutathione metabolism; Pyruvate metabolism; Propanoate metabolism; Pantothenate and CoA biosynthesis; Terpenoid backbone biosynthesis; Sulfur metabolism
